AGORA2 Christensenella massiliensis Marseille P2438: genome-scale metabolic model of Christensenella massiliensis Marseille P2438 (version 2.01)
AGORA2 reconstructs the metabolism of human-associated microbes: drafts from KBase/ModelSEED refined with the DEMETER pipeline (Heinken et al. 2023, PMID 36658342).

The model has 930 reactions, 918 metabolites and 624 genes. Metabolites by compartment: cytosol 832, extracellular space 86.

Subsystems (reactions, genes):
- Glycerophospholipid metabolism: 153, 16
- Exchange/demand reaction: 95, 107
- Transport, extracellular: 92, 95
- Fatty acid synthesis: 90, 19
- Cell wall biosynthesis: 53, 21
- Nucleotide interconversion: 30, 16
- Glycolysis/gluconeogenesis: 26, 37
- Valine, leucine, and isoleucine metabolism: 24, 14
- Peptide metabolism: 18, 2
- Pyruvate metabolism: 16, 27
- Ubiquinone and other terpenoid-quinone biosynthesis: 15, 2
- Pentose phosphate pathway: 15, 30
- Arginine and proline metabolism: 14, 15
- Methionine and cysteine metabolism: 14, 13
- Fructose and mannose metabolism: 14, 24
- Butanoate metabolism: 13, 18
- Purine synthesis: 11, 10
- Starch and sucrose metabolism: 11, 8
- NAD metabolism: 11, 8
- Histidine metabolism: 11, 12
- Citric acid cycle: 10, 8
- Folate metabolism: 10, 6
- Pyrimidine synthesis: 10, 14
- Tryptophan metabolism: 9, 10
- Glycine, serine, alanine, and threonine metabolism: 9, 11
- Terpenoid backbone biosynthesis: 9, 4
- Phenylalanine metabolism: 9, 10
- Fatty acid oxidation: 8, 4
- Vitamin B12 metabolism: 8, 3
- CoA synthesis: 8, 6
- Aminosugar metabolism: 8, 8
- Purine catabolism: 7, 4
- Thiamine metabolism: 7, 9
- Lysine metabolism: 6, 6
- Alanine and aspartate metabolism: 5, 7
- Reactions with no subsystem: 5, 8
- Glutamate metabolism: 5, 8
- Glyoxylate and dicarboxylate metabolism: 5, 6
- Vitamin B6 metabolism: 4, 5
- Propanoate metabolism: 4, 8
- Pentose and glucuronate interconversions: 4, 11
- Nucleotide salvage pathway: 4, 4
- Urea cycle: 4, 4
- Plant polysaccharide degradation: 4, 2
- Unassigned: 4, 5
- Beta-alanine metabolism: 3, 1
- Nitrogen metabolism: 3, 1
- Pyrimidine catabolism: 3, 3
- Cholesterol metabolism: 3, 2
- Vitamin B2 metabolism: 3, 2
- Galactose metabolism: 3, 4
- Tyrosine metabolism: 3, 6
- Glutathione metabolism: 2, 2
- Biotin metabolism: 2, 3
- Nucleotide sugar metabolism: 2, 2
- Benzoate degradation: 1, 1
- Methane metabolism: 1, 3
- Heme synthesis: 1, 1
- tRNA Charging: 1, 1
- Inositol phosphate metabolism: 1, 4
- Squalene and cholesterol synthesis: 1, 0
- Lipoate metabolism: 1, 1
- Naphthalene degradation: 1, 2
- Lipopolysaccharide biosynthesis: 1, 1
- ROS detoxification: 1, 2
- Sulfur metabolism: 1, 1